Solute transport > carrier-mediated transport > CDF superfamily > CDF family > metal cation transporter
Panicum hallii, MapMan bin assignment (PLAZA 5.0)

Identifier: 24.2.9.2.4
Parent bin: Solute transport > carrier-mediated transport > CDF superfamily > CDF family

Genes assigned to this bin (1):
- Pahal.7G089500
